Ubiquinone and other terpenoid-quinone biosynthesis in Latilactobacillus sakei subsp. sakei 23K
Subsystem of KBase model GCF_000026065.1, a genome-scale metabolic model of Latilactobacillus sakei subsp. sakei 23K. It holds 11 reactions and 2 genes.
The model file names no subsystems; reactions are grouped by the subsystem or pathway that their identifiers have in BiGG, VMH, KEGG or MetaCyc, so a group may be only a fragment of its pathway.

reaction | equation | compartment | EC | gene rule | PMID
rxn00527_c0: L-Tyrosine:2-oxoglutarate aminotransferase | 2-Oxoglutarate + L-Tyrosine ⇌ L-Glutamate + p-hydroxyphenylpyruvate | cytosol | 2.6.1.1, 2.6.1.5, 2.6.1.57 | LCA_RS01780 | -
rxn03397_c0 | S-Adenosyl-L-methionine + 2-Octaprenyl-6-methoxy-1,4-benzoquinone → S-Adenosyl-homocysteine + H+ + 2-Octaprenyl-3-methyl-6-methoxy-1,4-benzoquinone | cytosol | 2.1.1.201 | - | -
rxn04139_c0: 2-Octaprenyl-3-methyl-6-methoxy-1,4-benzoquinone ,NADPH2:oxygen oxidoreductase | NADPH + O2 + H+ + 2-Octaprenyl-3-methyl-6-methoxy-1,4-benzoquinone → H2O + NADP + 2-Octaprenyl-3-methyl-5-hydroxy-6-methoxy-1,4-benzoquinone | cytosol | 1.14.13.- | - | -
rxn11946_c0: 3-demethylubiquinone-9 3-o-methyltransferase | S-Adenosyl-L-methionine + 2-Octaprenyl-3-methyl-5-hydroxy-6-methoxy-1,4-benzoquinone → S-Adenosyl-homocysteine + H+ + Ubiquinone-8 | cytosol | 2.1.1.64 | - | -
rxn03395_c0: S-adenosyl-L-methionine:3-(all-trans-octaprenyl)benzene-1,2-diol 2-O-methyltransferase | S-Adenosyl-L-methionine + 2-Octaprenyl-6-hydroxyphenol → S-Adenosyl-homocysteine + H+ + 2-Octaprenyl-6-methoxyphenol | cytosol | 2.1.1.222 | - | -
rxn03893_c0: all-trans-octaprenyl-diphosphate:4-hydroxybenzoate 3-octaprenyltransferase | 4-Hydroxybenzoate + Farnesylfarnesylgeraniol → PPi + H+ + 3-Octaprenyl-4-hydroxybenzoate | cytosol | 2.5.1.-, 2.5.1.39 | - | -
rxn03393_c0: 3-octaprenyl-4-hydroxybenzoate carboxy-lyase | H+ + 3-Octaprenyl-4-hydroxybenzoate → CO2 + 2-Octaprenylphenol | cytosol | 4.1.1.- | LCA_RS02970 | -
rxn02832_c0: (1R,6R)-6-hydroxy-2-succinylcyclohexa-2,4-diene-1-carboxylate hydrolyase (2-succinylbenzoate-forming) | SHCHC → H2O + Succinylbenzoate | cytosol | 4.2.1.113 | - | -
rxn02831_c0: O-Succinylbenzoate:CoA ligase (AMP-forming) | ATP + CoA + Succinylbenzoate → PPi + AMP + H+ + Succinylbenzoyl-CoA | cytosol | 6.2.1.26 | - | -
rxn02898_c0: O-Succinylbenzoyl-CoA 1,4-dihydroxy-2-naphthoate-lyase | Succinylbenzoyl-CoA → CoA + 1-4-Dihydroxy-2-naphthoate | cytosol | 4.1.3.36 | - | -
rxn01258_c0: Chorismate hydroxymutase | Chorismate → Isochorismate | cytosol | 5.4.4.2, 5.4.99.6 | - | -